Organism: Corallincola holothuriorum. Proteins placed by automatic annotation (unreviewed entries).

Sub-pathway: GMP from XMP (L-Gln route)
Step 1 of 1: GMP synthase (glutamine-hydrolyzing) (EC 6.3.5.2). Genes: guaA (DU002_17825, A0A368N333)
  XMP + L-glutamine + ATP + H2O = GMP + L-glutamate + AMP + diphosphate + 2 H(+) [RHEA:11680]

Pathway: GMP biosynthesis (purine metabolism) in Corallincola holothuriorum.
